A KEGG organism pathway
Organism: Bradyrhizobium guangzhouense (Prokaryotes > Bacteria > Alphaproteobacteria > Bradyrhizobium)
Derived from the reference map by orthology, which does not show that the pathway is active here.
Only part of this genome's gene assignments is listed here.

Reaction sequence 1
(1) Uroporphyrinogen III => Precorrin 2. 2 S-Adenosyl-L-methionine + Uroporphyrinogen III <=> 2 S-Adenosyl-L-homocysteine + Precorrin 2 (R03194, EC 2.1.1.107). Catalysed by uroporphyrin-III C-methyltransferase / precorrin-2 dehydrogenase / sirohydrochlorin ferrochelatase: cobA (XH91_06255); uroporphyrin-III C-methyltransferase: cobA (XH91_22795).
(2) Precorrin 2 => Precorrin 3A. S-Adenosyl-L-methionine + Precorrin 2 <=> S-Adenosyl-L-homocysteine + Precorrin 3A + H+ (R03948, EC 2.1.1.130). Catalysed by precorrin-2/cobalt-factor-2 C20-methyltransferase: XH91_22830.
(3) Precorrin 3A => Precorrin 3B. Precorrin 3A + Oxygen + NADH + H+ <=> Precorrin 3B + NAD+ + H2O (R05217, EC 1.14.13.83). Catalysed by precorrin-3B synthase: cobG (XH91_22840).
(4) Precorrin 3B => Precorrin 4. S-Adenosyl-L-methionine + Precorrin 3B <=> S-Adenosyl-L-homocysteine + Precorrin 4 (R05180, EC 2.1.1.131). Catalysed by precorrin-3B C17-methyltransferase / cobalt-factor III methyltransferase: cobJ (XH91_22825).
(5) Precorrin 4 => Precorrin 5. S-Adenosyl-L-methionine + Precorrin 4 <=> S-Adenosyl-L-homocysteine + Precorrin 5 (R05181, EC 2.1.1.133). Catalysed by precorrin-4/cobalt-precorrin-4 C11-methyltransferase: cobM (XH91_22805).
(6) Precorrin 5 => Precorrin 6X. Precorrin 6X + Acetate + S-Adenosyl-L-homocysteine <=> Precorrin 5 + S-Adenosyl-L-methionine + H2O (R05219, EC 2.1.1.152). Catalysed by precorrin-6A synthase: cobF (XH91_22790).
(7) Precorrin 6X => Precorrin 6Y. Precorrin 6Y + NADP+ <=> Precorrin 6X + NADPH + H+ (R05150, EC 1.3.1.54). Catalysed by precorrin-6A/cobalt-precorrin-6A reductase: XH91_22820.
(8) Precorrin 6Y => Precorrin 8X. 2 S-Adenosyl-L-methionine + Precorrin 6Y <=> 2 S-Adenosyl-L-homocysteine + Precorrin 8X + CO2 (R05149, EC 2.1.1.132). Catalysed by precorrin-6B C5,15-methyltransferase / cobalt-precorrin-6B C5,C15-methyltransferase: XH91_22815.
(9) Precorrin 8X <=> Hydrogenobyrinate (R05177, EC 5.4.99.61). Catalysed by precorrin-8X/cobalt-precorrin-8 methylmutase: XH91_22835.
(10) Hydrogenobyrinate => Hydrogenobyrinate a,c diamide. Hydrogenobyrinate + 2 L-Glutamine + 2 ATP + 2 H2O <=> Hydrogenobyrinate a,c diamide + 2 Orthophosphate + 2 L-Glutamate + 2 ADP (R05224, EC 6.3.5.9). Catalysed by cobyrinic acid a,c-diamide synthase: XH91_22800.
(11) Hydrogenobyrinate a,c diamide => Cob(II)yrinate a,c diamide. Hydrogenobyrinate a,c diamide + Cobalt ion + ATP + H2O <=> Cob(II)yrinate a,c diamide + Orthophosphate + ADP + H+ (R05227, EC 6.6.1.2). Catalysed by cobaltochelatase CobN: XH91_22845; cobaltochelatase CobS: cobS (XH91_03935); cobaltochelatase CobT: cobT (XH91_03940), XH91_17080.

Reaction sequence 2
(1) Cob(II)yrinate a,c diamide => Adenosyl cobyrinate a,c diamide. 2 ATP + 2 Cob(II)yrinate a,c diamide + [Reduced NADPH---hemoprotein reductase] <=> 2 Triphosphate + 2 Adenosyl cobyrinate a,c diamide + [Oxidized NADPH---hemoprotein reductase] (R12184, EC 2.5.1.17). Catalysed by cob(I)alamin adenosyltransferase: XH91_31475; cob(I)alamin adenosyltransferase: cobO (XH91_22860).
(2) Adenosyl cobyrinate a,c diamide => Adenosyl cobyrinate hexaamide. Adenosyl cobyrinate a,c diamide + 4 L-Glutamine + 4 ATP + 4 H2O <=> Adenosyl cobyrinate hexaamide + 4 L-Glutamate + 4 Orthophosphate + 4 ADP (R05225, EC 6.3.5.10). Catalysed by adenosylcobyric acid synthase: XH91_22865.
(3) Adenosyl cobyrinate hexaamide => Adenosyl cobinamide. ATP + Adenosyl cobyrinate hexaamide + (R)-1-Aminopropan-2-ol <=> ADP + Orthophosphate + Adenosyl cobinamide (R07302, EC 6.3.1.10). Catalysed by adenosylcobinamide-phosphate synthase: cobD (XH91_22875).
(4) Adenosyl cobinamide => Adenosyl cobinamide phosphate. Adenosyl cobinamide + ATP <=> Adenosyl cobinamide phosphate + ADP (R05221, EC 2.7.1.156). Catalysed by adenosylcobinamide kinase / adenosylcobinamide-phosphate guanylyltransferase: XH91_22880. Alternatively: Adenosyl cobinamide + GTP <=> Adenosyl cobinamide phosphate + GDP (R06558, EC 2.7.1.156). Catalysed by adenosylcobinamide kinase / adenosylcobinamide-phosphate guanylyltransferase: XH91_22880.
  Alternative to steps 3-4: Adenosyl cobyrinate hexaamide => Adenosyl cobinamide phosphate. Adenosyl cobyrinate hexaamide + D-1-Aminopropan-2-ol O-phosphate + ATP <=> Adenosyl cobinamide phosphate + ADP + Orthophosphate (R06529, EC 6.3.1.10). Catalysed by adenosylcobinamide-phosphate synthase: cobD.
(5) Adenosyl cobinamide phosphate => Adenosine-GDP-cobinamide. Adenosyl cobinamide phosphate + GTP <=> Adenosine-GDP-cobinamide + Diphosphate (R05222, EC 2.7.7.62). Catalysed by adenosylcobinamide kinase / adenosylcobinamide-phosphate guanylyltransferase: XH91_22880.
(6) New starting compound: Dimethylbenzimidazole => N1-(5-Phospho-alpha-D-ribosyl)-5,6-dimethylbenzimidazole. Nicotinate D-ribonucleotide + Dimethylbenzimidazole <=> Nicotinate + N1-(5-Phospho-alpha-D-ribosyl)-5,6-dimethylbenzimidazole + H+ (R04148, EC 2.4.2.21). Catalysed by nicotinate-nucleotide--dimethylbenzimidazole phosphoribosyltransferase: cobT (XH91_22785).
(7) N1-(5-Phospho-alpha-D-ribosyl)-5,6-dimethylbenzimidazole => alpha-Ribazole. N1-(5-Phospho-alpha-D-ribosyl)-5,6-dimethylbenzimidazole + H2O <=> alpha-Ribazole + Orthophosphate (R04594, EC 3.1.3.73). Catalysed by alpha-ribazole phosphatase: XH91_14315, XH91_22780.
(8) Adenosine-GDP-cobinamide + alpha-Ribazole => Cobamide coenzyme. Cobamide coenzyme + GMP <=> Adenosine-GDP-cobinamide + alpha-Ribazole (R05223, EC 2.7.8.26). Catalysed by adenosylcobinamide-GDP ribazoletransferase: cobS (XH91_22885).

Reaction sequence 3 (genes listed for only part of it)
(1) Uroporphyrinogen III => Precorrin 2. Reaction R03194 (cobA), as in step 1 of reaction sequence 1.
(2) Precorrin 2 => Sirohydrochlorin. Precorrin 2 + NAD+ <=> Sirohydrochlorin + NADH + H+ (R03947, EC 1.3.1.76). Catalysed by uroporphyrin-III C-methyltransferase / precorrin-2 dehydrogenase / sirohydrochlorin ferrochelatase: cobA.
(3) Sirohydrochlorin => Cobalt-sirohydrochlorin. Reaction R05807.
(4) Cobalt-sirohydrochlorin => Cobalt-factor III. Cobalt-sirohydrochlorin + S-Adenosyl-L-methionine <=> Cobalt-factor III + S-Adenosyl-L-homocysteine (R05808, EC 2.1.1.151). Catalysed by precorrin-2/cobalt-factor-2 C20-methyltransferase: XH91_22830.
(5) Cobalt-factor III => Cobalt-precorrin 4. S-Adenosyl-L-methionine + Cobalt-factor III + Reduced acceptor <=> S-Adenosyl-L-homocysteine + Cobalt-precorrin 4 + Acceptor (R11580, EC 2.1.1.272). Catalysed by precorrin-3B C17-methyltransferase / cobalt-factor III methyltransferase: cobJ.
(6) Cobalt-precorrin 4 => Cobalt-precorrin 5A. Cobalt-precorrin 4 + S-Adenosyl-L-methionine <=> Cobalt-precorrin 5A + S-Adenosyl-L-homocysteine (R05810, EC 2.1.1.271). Catalysed by precorrin-4/cobalt-precorrin-4 C11-methyltransferase: cobM.
(7) Cobalt-precorrin 5A => Cobalt-precorrin 5B. Cobalt-precorrin 5A + H2O <=> Cobalt-precorrin 5B + Acetaldehyde (R07772, EC 3.7.1.12). Catalysed by cobalt-precorrin 5A hydrolase: XH91_22810.
(8) Cobalt-precorrin 5B => Cobalt-precorrin 6. Reaction R07773.
(9) Cobalt-precorrin 6 => Cobalt-dihydro-precorrin 6. Cobalt-precorrin 6 + NADH + H+ <=> Cobalt-dihydro-precorrin 6 + NAD+ (R05812, EC 1.3.1.106). Catalysed by precorrin-6A/cobalt-precorrin-6A reductase: XH91_22820.
(10) Cobalt-dihydro-precorrin 6 => Cobalt-precorrin 7. Cobalt-dihydro-precorrin 6 + S-Adenosyl-L-methionine <=> Cobalt-precorrin 7 + S-Adenosyl-L-homocysteine + CO2 (R07774, EC 2.1.1.196). Catalysed by precorrin-6B C5,15-methyltransferase / cobalt-precorrin-6B C5,C15-methyltransferase: XH91_22815.
(11) Cobalt-precorrin 7 => Cobalt-precorrin 8. Cobalt-precorrin 7 + S-Adenosyl-L-methionine <=> Cobalt-precorrin 8 + S-Adenosyl-L-homocysteine (R07775, EC 2.1.1.289). Catalysed by precorrin-6B C5,15-methyltransferase / cobalt-precorrin-6B C5,C15-methyltransferase: XH91_22815.
(12) Cobalt-precorrin 8 <=> Cobyrinate (R05814, EC 5.4.99.60). Catalysed by precorrin-8X/cobalt-precorrin-8 methylmutase: XH91_22835.
(13) Cobyrinate => Cob(II)yrinate a,c diamide. Cobyrinate + 2 L-Glutamine + 2 ATP + 2 H2O <=> Cob(II)yrinate a,c diamide + 2 L-Glutamate + 2 ADP + 2 Orthophosphate (R05815, EC 6.3.5.11). Catalysed by cobyrinic acid a,c-diamide synthase: XH91_22800.

Reaction sequence 4 (genes listed for only part of it)
(1) L-Glutamate => L-Glutamyl-tRNA(Glu). tRNA(Glu) + L-Glutamate + ATP <=> L-Glutamyl-tRNA(Glu) + Diphosphate + AMP (R05578, EC 6.1.1.17). Catalysed by glutamyl-tRNA synthetase: XH91_16740.
(2) L-Glutamyl-tRNA(Glu) => (S)-4-Amino-5-oxopentanoate. Reaction R04109.
(3) (S)-4-Amino-5-oxopentanoate => 5-Aminolevulinate. 5-Aminolevulinate <=> (S)-4-Amino-5-oxopentanoate (R02272, EC 5.4.3.8). Catalysed by glutamate-1-semialdehyde 2,1-aminomutase: XH91_08965.
(4) 5-Aminolevulinate => Porphobilinogen. 2 5-Aminolevulinate <=> Porphobilinogen + 2 H2O (R00036, EC 4.2.1.24). Catalysed by porphobilinogen synthase: XH91_15840.
(5) Porphobilinogen => Hydroxymethylbilane. 4 Porphobilinogen + H2O <=> Hydroxymethylbilane + 4 Ammonia (R00084, EC 2.5.1.61). Catalysed by hydroxymethylbilane synthase: XH91_27140.
(6) Hydroxymethylbilane => Uroporphyrinogen III. Hydroxymethylbilane <=> Uroporphyrinogen III + H2O (R03165, EC 4.2.1.75). Catalysed by uroporphyrinogen-III synthase: XH91_01615, XH91_11715.
(7) Uroporphyrinogen III => Coproporphyrinogen III. Uroporphyrinogen III <=> Coproporphyrinogen III + 4 CO2 (R03197, EC 4.1.1.37). Catalysed by uroporphyrinogen decarboxylase: XH91_27090.
(8) Coproporphyrinogen III => Protoporphyrinogen IX. Coproporphyrinogen III + Oxygen <=> Protoporphyrinogen IX + 2 CO2 + 2 H2O (R03220, EC 1.3.3.3). Catalysed by coproporphyrinogen III oxidase: XH91_02805, XH91_26635. Alternatively: Coproporphyrinogen III + 2 S-Adenosyl-L-methionine <=> Protoporphyrinogen IX + 2 CO2 + 2 L-Methionine + 2 5'-Deoxyadenosine (R06895, EC 1.3.98.3). Catalysed by oxygen-independent coproporphyrinogen III oxidase: hemN (XH91_07135).
(9) Protoporphyrinogen IX => Protoporphyrin. Reaction R03222 or R09489 or R12605.
(10) Protoporphyrin => Heme. Protoporphyrin + Fe2+ <=> Heme + 2 H+ (R00310, EC 4.98.1.1). Catalysed by protoporphyrin/coproporphyrin ferrochelatase: XH91_30985.

Further reactions
  Coproporphyrin III => Fe-coproporphyrin III. Fe-coproporphyrin III + 2 H+ <=> Coproporphyrin III + Fe2+ (R11329, EC 4.99.1.9). Catalysed by protoporphyrin/coproporphyrin ferrochelatase: XH91_30985.
  Glycine => 5-Aminolevulinate. Succinyl-CoA + Glycine <=> 5-Aminolevulinate + CoA + CO2 (R00830, EC 2.3.1.37). Catalysed by 5-aminolevulinate synthase: hemA (XH91_02800), hemA (XH91_32305).
  Sirohydrochlorin => Siroheme. Siroheme + 2 H+ <=> Fe2+ + Sirohydrochlorin (R02864, EC 4.99.1.4). Catalysed by uroporphyrin-III C-methyltransferase / precorrin-2 dehydrogenase / sirohydrochlorin ferrochelatase: cobA.
  Cob(I)yrinate a,c diamide => Adenosyl cobyrinate a,c diamide. Cob(I)yrinate a,c diamide + ATP <=> Adenosyl cobyrinate a,c diamide + Triphosphate (R05220, EC 2.5.1.17). Catalysed by cob(I)alamin adenosyltransferase: XH91_31475; cob(I)alamin adenosyltransferase: cobO.
  Uroporphyrinogen I => Coproporphyrinogen I. Uroporphyrinogen I <=> Coproporphyrinogen I + 4 CO2 (R04972, EC 4.1.1.37). Catalysed by uroporphyrinogen decarboxylase: XH91_27090.
  Protoporphyrin => Magnesium protoporphyrin. ATP + Protoporphyrin + Magnesium cation + H2O <=> ADP + Orthophosphate + Magnesium protoporphyrin + 2 H+ (R03877, EC 6.6.1.1). Catalysed by magnesium chelatase subunit H: XH91_02750; magnesium chelatase subunit D: XH91_02595; magnesium chelatase subunit I: bchI (XH91_02590).
  Magnesium protoporphyrin => Magnesium protoporphyrin monomethyl ester. S-Adenosyl-L-methionine + Magnesium protoporphyrin <=> S-Adenosyl-L-homocysteine + Magnesium protoporphyrin monomethyl ester (R04237, EC 2.1.1.11). Catalysed by magnesium-protoporphyrin O-methyltransferase: XH91_02760.
  Magnesium protoporphyrin monomethyl ester => 13(1)-Hydroxy-magnesium-protoporphyrin IX 13-monomethyl ester. Magnesium protoporphyrin monomethyl ester + NADPH + H+ + Oxygen <=> 13(1)-Hydroxy-magnesium-protoporphyrin IX 13-monomethyl ester + NADP+ + H2O (R06265, EC 1.14.13.81). Catalysed by magnesium-protoporphyrin IX monomethyl ester (oxidative) cyclase: acsF (XH91_02790).
  13(1)-Hydroxy-magnesium-protoporphyrin IX 13-monomethyl ester => 13(1)-Oxo-magnesium-protoporphyrin IX 13-monomethyl ester. 13(1)-Hydroxy-magnesium-protoporphyrin IX 13-monomethyl ester + NADPH + H+ + Oxygen <=> 13(1)-Oxo-magnesium-protoporphyrin IX 13-monomethyl ester + NADP+ + 2 H2O (R06266, EC 1.14.13.81). Catalysed by magnesium-protoporphyrin IX monomethyl ester (oxidative) cyclase: acsF.
  13(1)-Oxo-magnesium-protoporphyrin IX 13-monomethyl ester => Divinylprotochlorophyllide. 13(1)-Oxo-magnesium-protoporphyrin IX 13-monomethyl ester + NADPH + H+ + Oxygen <=> Divinylprotochlorophyllide + NADP+ + 2 H2O (R06267, EC 1.14.13.81). Catalysed by magnesium-protoporphyrin IX monomethyl ester (oxidative) cyclase: acsF.
  Chlorophyllide => Chlorophyll a. Chlorophyllide + Phytyl diphosphate <=> Chlorophyll a + Diphosphate (R06284, EC 2.5.1.62). Catalysed by chlorophyll/bacteriochlorophyll a synthase: XH91_02720.
  Chlorophyllide => 3-Vinylbacteriochlorophyllide a. Chlorophyllide + 2 Reduced ferredoxin + ATP + H2O + 2 H+ <=> 3-Vinylbacteriochlorophyllide a + 2 Oxidized ferredoxin + ADP + Orthophosphate (R09053, EC 1.3.7.15). Catalysed by 3,8-divinyl chlorophyllide a/chlorophyllide a reductase subunit X: XH91_02645; 3,8-divinyl chlorophyllide a/chlorophyllide a reductase subunit Y: bchY (XH91_02650); 3,8-divinyl chlorophyllide a/chlorophyllide a reductase subunit Z: bchZ (XH91_02655).
  3-Vinylbacteriochlorophyllide a => 3-Hydroxyethylbacteriochlorophyllide a. 3-Vinylbacteriochlorophyllide a + H2O <=> 3-Hydroxyethylbacteriochlorophyllide a (R09054, EC 4.2.1.165). Catalysed by 3-vinyl bacteriochlorophyllide hydratase: bchF (XH91_02735).
  3-Hydroxyethylbacteriochlorophyllide a => Bacteriochlorophyllide a. 3-Hydroxyethylbacteriochlorophyllide a + NAD+ <=> Bacteriochlorophyllide a + NADH + H+ (R09055, EC 1.1.1.396). Catalysed by bacteriochlorophyllide a dehydrogenase: bchC (XH91_02640).
  Bacteriochlorophyllide b => Geranylgeranyl bacteriochlorophyllide b. Bacteriochlorophyllide b + Geranylgeranyl diphosphate <=> Geranylgeranyl bacteriochlorophyllide b + Diphosphate (R11517, EC 2.5.1.133). Catalysed by chlorophyll/bacteriochlorophyll a synthase: XH91_02720.
  Geranylgeranyl bacteriochlorophyllide b => Bacteriochlorophyll b. Geranylgeranyl bacteriochlorophyllide b + 3 NADPH + 3 H+ <=> Bacteriochlorophyll b + 3 NADP+ (R11518, EC 1.3.1.111). Catalysed by geranylgeranyl diphosphate/geranylgeranyl-bacteriochlorophyllide a reductase: XH91_02710.
  Bacteriochlorophyllide a => Geranylgeranyl bacteriochlorophyllide a. Geranylgeranyl diphosphate + Bacteriochlorophyllide a <=> Geranylgeranyl bacteriochlorophyllide a + Diphosphate (R11514, EC 2.5.1.133). Catalysed by chlorophyll/bacteriochlorophyll a synthase: XH91_02720.
  Geranylgeranyl bacteriochlorophyllide a => Bacteriochlorophyll a. Bacteriochlorophyll a + 3 NADP+ <=> Geranylgeranyl bacteriochlorophyllide a + 3 NADPH + 3 H+ (R11226, EC 1.3.1.111). Catalysed by geranylgeranyl diphosphate/geranylgeranyl-bacteriochlorophyllide a reductase: XH91_02710.
  Chlorophyllide => 3-Hydroxyethylchlorophyllide a. Chlorophyllide + H2O <=> 3-Hydroxyethylchlorophyllide a (R09059, EC 4.2.1.165). Catalysed by 3-vinyl bacteriochlorophyllide hydratase: bchF.
  3-Hydroxyethylchlorophyllide a => 3-Hydroxyethylbacteriochlorophyllide a. 3-Hydroxyethylchlorophyllide a + 2 Reduced ferredoxin + ATP + H2O + 2 H+ <=> 3-Hydroxyethylbacteriochlorophyllide a + 2 Oxidized ferredoxin + ADP + Orthophosphate (R09060, EC 1.3.7.15). Catalysed by 3,8-divinyl chlorophyllide a/chlorophyllide a reductase subunit X: XH91_02645; 3,8-divinyl chlorophyllide a/chlorophyllide a reductase subunit Y: bchY; 3,8-divinyl chlorophyllide a/chlorophyllide a reductase subunit Z: bchZ.
  Chlorophyllide b => Chlorophyll b. Chlorophyllide b + Phytyl diphosphate <=> Chlorophyll b + Diphosphate (R09067, EC 2.5.1.62). Catalysed by chlorophyll/bacteriochlorophyll a synthase: XH91_02720.
  Protochlorophyllide => Chlorophyllide. Chlorophyllide + Oxidized ferredoxin + 2 ADP + 2 Orthophosphate <=> Protochlorophyllide + Reduced ferredoxin + 2 ATP + 2 H2O (R06282, EC 1.3.7.7). Catalysed by light-independent protochlorophyllide reductase subunit L: XH91_02755; light-independent protochlorophyllide reductase subunit N: XH91_02740; light-independent protochlorophyllide reductase subunit B: XH91_02745.
  Fe2+ => Fe3+. Oxygen + 4 Fe2+ + 4 H+ <=> 4 Fe3+ + 2 H2O (R00078, EC 1.16.3.1). Catalysed by bacterioferritin: bfr (XH91_08705).
  Heme => Heme O. Heme + H2O + trans,trans-Farnesyl diphosphate <=> Heme O + Diphosphate (R07411, EC 2.5.1.141). Catalysed by heme o synthase: XH91_32430.
  Heme O => Heme A. Heme O + H2O + 2 Acceptor <=> Heme A + 2 Reduced acceptor (R07412, EC 1.17.99.9). Catalysed by heme a synthase: XH91_16085.
  Heme => Biliverdin + Fe2+. Heme + 6 Reduced ferredoxin + 3 Oxygen + 6 H+ <=> Biliverdin + Fe2+ + CO + 6 Oxidized ferredoxin + 3 H2O (R11579, EC 1.14.15.20). Catalysed by heme oxygenase (biliverdin-producing, ferredoxin): XH91_02685.
  Heme => Biliverdin-IX-delta + Fe2+. Heme + 3 Reduced acceptor + 3 Oxygen <=> Biliverdin-IX-delta + CO + Fe2+ + 3 Acceptor + 3 H2O (R11816, EC 1.14.99.58). Catalysed by heme oxygenase (biliverdin-IX-beta and delta-forming): XH91_04620.
  Heme => Biliverdin-IX-beta + Fe2+. Heme + 3 Reduced acceptor + 3 Oxygen <=> Biliverdin-IX-beta + CO + Fe2+ + 3 Acceptor + 3 H2O (R11817, EC 1.14.99.58). Catalysed by heme oxygenase (biliverdin-IX-beta and delta-forming): XH91_04620.
  Cob(I)alamin => Cobamide coenzyme. ATP + Cob(I)alamin <=> Triphosphate + Cobamide coenzyme (R01492, EC 2.5.1.17). Catalysed by cob(I)alamin adenosyltransferase: XH91_31475; cob(I)alamin adenosyltransferase: cobO.
  Cobinamide => Adenosyl cobinamide. ATP + Cobinamide <=> Triphosphate + Adenosyl cobinamide (R07268, EC 2.5.1.17). Catalysed by cob(I)alamin adenosyltransferase: XH91_31475; cob(I)alamin adenosyltransferase: cobO.

This pathway is Porphyrin metabolism - Bradyrhizobium guangzhouense.
KEGG pathway bgz00860
Class: Metabolism > Metabolism of cofactors and vitamins

Porphyrins are a group of chemical compounds with the backbone ring structure consisting of four linked pyrrole units. Metal complexes of porphyrins, as well as those of corrinoids with the one-carbon shorter ring structure, play important biological roles. They include iron-containing heme, magnesium-containing chlorophyll, nickel-containing coenzyme F430 and cobalt-containing cobamide (such as vitamin B12 coenzyme) as shown in this map.

Modules complete in this genome
  Cobalamin biosynthesis, cobyrinate a,c-diamide => cobalamin (M00122)
  Cobalamin biosynthesis, aerobic, uroporphyrinogen III => precorrin 2 => cobyrinate a,c-diamide (M00925)
